A KEGG organism pathway
Organism: Marinithermus hydrothermalis (Prokaryotes > Bacteria > Deinococcota > Marinithermus)
The steps and any description are KEGG's general ones. This genome's genes are matched to them by orthology.

[Reactions]
Chloroacetic acid => Glycolate. Chloroacetic acid + H2O <=> Glycolate + Hydrochloric acid (R05287, EC 3.8.1.2). Catalysed by 2-haloacid dehalogenase: Marky_0881.
4-Chlorocatechol => 5-Chloro-2-hydroxymuconic semialdehyde. 4-Chlorocatechol + Oxygen <=> 5-Chloro-2-hydroxymuconic semialdehyde (R05406, EC 1.13.11.2). Catalysed by catechol 2,3-dioxygenase: Marky_0712.

The pathway described above: Chlorocyclohexane and chlorobenzene degradation - Marinithermus hydrothermalis
KEGG pathway mhd00361
Class: Metabolism > Xenobiotics biodegradation and metabolism
